A KEGG organism pathway
Organism: Pantoea ananatis PA13 (Prokaryotes > Bacteria > Enterobacteria > Pantoea)
Derived from the reference map by orthology, which does not show that the pathway is active here.

Reactions
- 2,5-Dichloro-carboxymethylenebut-2-en-4-olide => 2,5-Dichloro-4-oxohex-2-enedioate. 2,5-Dichloro-carboxymethylenebut-2-en-4-olide + H2O <=> 2,5-Dichloro-4-oxohex-2-enedioate (R06835, EC 3.1.1.45). Catalysed by carboxymethylenebutenolidase: PAGR_g4091.
- Chloroacetic acid => Glycolate. Chloroacetic acid + H2O <=> Glycolate + Hydrochloric acid (R05287, EC 3.8.1.2). Catalysed by 2-haloacid dehalogenase: PAGR_g1614, PAGR_g2296.
- cis-2-Chloro-4-carboxymethylenebut-2-en-1,4-olide => 2-Chloromaleylacetate. cis-2-Chloro-4-carboxymethylenebut-2-en-1,4-olide + H2O <=> 2-Chloromaleylacetate (R05511, EC 3.1.1.45). Catalysed by carboxymethylenebutenolidase: PAGR_g4091.
- trans-4-Carboxymethylenebut-2-en-4-olide => 2-Maleylacetate. trans-4-Carboxymethylenebut-2-en-4-olide + H2O <=> 2-Maleylacetate (R06838, EC 3.1.1.45). Catalysed by carboxymethylenebutenolidase: PAGR_g4091.
- cis-4-Carboxymethylenebut-2-en-4-olide => 2-Maleylacetate. cis-4-Carboxymethylenebut-2-en-4-olide + H2O <=> 2-Maleylacetate (R03893, EC 3.1.1.45). Catalysed by carboxymethylenebutenolidase: PAGR_g4091.
- Protoanemonin => cis-Acetylacrylate. Protoanemonin + H2O <=> cis-Acetylacrylate (R05510, EC 3.1.1.45). Catalysed by carboxymethylenebutenolidase: PAGR_g4091.
- 2,3,5-Trichlorodienelactone => 2,3,5-Trichloromaleylacetate. 2,3,5-Trichlorodienelactone + H2O <=> 2,3,5-Trichloromaleylacetate (R09136, EC 3.1.1.45). Catalysed by carboxymethylenebutenolidase: PAGR_g4091.

The pathway described above: Chlorocyclohexane and chlorobenzene degradation - Pantoea ananatis PA13
KEGG pathway paq00361
Class: Metabolism > Xenobiotics biodegradation and metabolism
